Organism: Secundilactobacillus kimchicus JCM 15530. Proteins placed by automatic annotation (unreviewed entries).

Sub-pathway: menaquinol from 1,4-dihydroxy-2-naphthoate
Step 2 of 2: demethylmenaquinone methyltransferase (EC 2.1.1.163). Genes: menG (FC96_GL000999, A0A0R1HYZ9)
  a 2-demethylmenaquinol + S-adenosyl-L-methionine = a menaquinol + S-adenosyl-L-homocysteine + H(+) [RHEA:42640]

Not placed at a step:
Member: o-succinylbenzoate--CoA ligase (EC 6.2.1.26). Genes: menE (FC96_GL000115, A0A0R1I0E0)
  2-succinylbenzoate + ATP + CoA = 2-succinylbenzoyl-CoA + AMP + diphosphate [RHEA:17009]
Member: 2-succinyl-5-enolpyruvyl-6-hydroxy-3-cyclohexene-1-carboxylic-acid synthase (EC 2.2.1.9). Genes: menD (FC96_GL000809, A0A0R1HVY2)
  isochorismate + 2-oxoglutarate + H(+) = 5-enolpyruvoyl-6-hydroxy-2-succinyl-cyclohex-3-ene-1-carboxylate + CO2 [RHEA:25593]
Member: 2-succinyl-6-hydroxy-2,4-cyclohexadiene-1-carboxylate synthase (EC 4.2.99.20). Genes: menH (FC96_GL000810, A0A0R1HKY2)
  5-enolpyruvoyl-6-hydroxy-2-succinyl-cyclohex-3-ene-1-carboxylate = (1R,6R)-6-hydroxy-2-succinyl-cyclohexa-2,4-diene-1-carboxylate + pyruvate [RHEA:25597]
Member: 1,4-dihydroxy-2-naphthoyl-CoA synthase (EC 4.1.3.36). Genes: menB (FC96_GL000114, A0A0R1HUK9)
  2-succinylbenzoyl-CoA + H(+) = 1,4-dihydroxy-2-naphthoyl-CoA + H2O [RHEA:26562]
Other members. Genes: FC96_GL000811 (A0A0R1HMW4)

Pathway: menaquinone biosynthesis (quinol/quinone metabolism) in Secundilactobacillus kimchicus JCM 15530.
